Organism: Oryza glaberrima
Source: PlantRegMap
Method: promoter motif matches that lie in conserved elements or pass the FunTFBS conservation filter

Targets with a functional binding site (FunTFBS) (22):
ORGLA01G0057500, EPlOGLG00000022380, ORGLA08G0231300, EPlOGLG00000035934, ORGLA05G0107100, ORGLA08G0075500, ORGLA03G0143300, ORGLA07G0200700, ORGLA03G0257000, EPlOGLG00000031820, ORGLA06G0038200, ORGLA03G0238500, ORGLA06G0027400, ORGLA06G0026700, EPlOGLG00000008762, EPlOGLG00000035907, ORGLA07G0264500, EPlOGLG00000041187, ORGLA07G0159700, EPlOGLG00000002345, ORGLA03G0317100, EPlOGLG00000006303

Targets with a motif in a conserved element (95):
ORGLA11G0050000 ORGLA09G0019600 ORGLA12G0201900 EPlOGLG00000017284 EPlOGLG00000001100 EPlOGLG00000038851 ORGLA03G0003500 ORGLA10G0081900 EPlOGLG00000029009 ORGLA01G0334900 ORGLA07G0244600 EPlOGLG00000015342 ORGLA02G0334300 ORGLA05G0046800 EPlOGLG00000031995 ORGLA06G0136200 ORGLA07G0097100 ORGLA01G0302000 EPlOGLG00000040989 EPlOGLG00000012825 EPlOGLG00000015717 EPlOGLG00000040303 ORGLA03G0377700 EPlOGLG00000016193 ORGLA07G0071400
ORGLA01G0211800 EPlOGLG00000012595 EPlOGLG00000037853 EPlOGLG00000020508 EPlOGLG00000031972 ORGLA02G0360300 EPlOGLG00000025300 EPlOGLG00000014955 ORGLA05G0006400 ORGLA05G0107600 EPlOGLG00000031971 ORGLA04G0128500 ORGLA07G0032900 EPlOGLG00000019815 ORGLA07G0178300 ORGLA10G0075400 ORGLA03G0332500 ORGLA03G0332100 EPlOGLG00000035762 ORGLA06G0037200 ORGLA08G0121800 ORGLA03G0020100 EPlOGLG00000019333 ORGLA02G0014000 ORGLA01G0125400
ORGLA01G0117300 ORGLA06G0044300 ORGLA07G0027500 EPlOGLG00000002580 EPlOGLG00000016218 ORGLA09G0139900 ORGLA01G0151900 ORGLA05G0049300 EPlOGLG00000020080 ORGLA01G0116600 ORGLA03G0307600 ORGLA07G0015500 ORGLA04G0058000 ORGLA11G0131900 EPlOGLG00000036287 EPlOGLG00000022980 ORGLA04G0122300 ORGLA11G0159500 ORGLA04G0145600 ORGLA08G0165500 ORGLA03G0039000 EPlOGLG00000021707 ORGLA02G0141700 EPlOGLG00000021294 ORGLA02G0167500
EPlOGLG00000031015 ORGLA06G0008100 EPlOGLG00000033209 EPlOGLG00000008345 EPlOGLG00000026962 EPlOGLG00000026810 EPlOGLG00000009566 ORGLA05G0009800 ORGLA04G0218500 ORGLA06G0150600 EPlOGLG00000007433 EPlOGLG00000028408 ORGLA03G0144400 EPlOGLG00000021013 ORGLA03G0164100 ORGLA01G0155500 EPlOGLG00000026173 ORGLA05G0165500 ORGLA05G0089100 ORGLA03G0025000

Regulon: ORGLA01G0318100 targets
